DTMP biosynthesis via salvage pathway in Candidatus Pantoea floridensis

Class: Pyrimidine metabolism. Proteins placed by automatic annotation (unreviewed entries).

Sub-pathway: dTMP from thymine
Step 1 of 2: thymidine phosphorylase (EC 2.4.2.4); pyrimidine-nucleoside phosphorylase (EC 2.4.2.2). Genes: deoA (SAMN06273570_2479, A0A286BVB3)
  thymidine + phosphate = 2-deoxy-alpha-D-ribose 1-phosphate + thymine [RHEA:16037]
